Organism: Streptomyces katrae. Proteins placed by automatic annotation (unreviewed entries).

Member: beta-ketoacyl-[acyl-carrier-protein] synthase III (EC 2.3.1.180). Genes: fabH (VR44_36580, A0A0F4IQS4), fabH (VR44_02945, A0A0F4JX53), fabH (VR44_01830, A0A0F4JZR9)
  malonyl-[ACP] + acetyl-CoA + H(+) = 3-oxobutanoyl-[ACP] + CO2 + CoA [RHEA:12080]
Member: 3-oxoacyl-[acyl-carrier-protein] reductase (EC 1.1.1.100). Genes: VR44_18640 (A0A0F4JDW9), VR44_06245 (A0A0F4JSR6), VR44_01890 (A0A0F4JYV5)
  a (3R)-hydroxyacyl-[ACP] + NADP(+) = a 3-oxoacyl-[ACP] + NADPH + H(+) [RHEA:17397]
Member: beta-ketoacyl-[acyl-carrier-protein] synthase I (EC 2.3.1.41); beta-ketoacyl-[acyl-carrier-protein] synthase II (EC 2.3.1.179). Genes: VR44_02935 (A0A0F4JYB3)
  a fatty acyl-[ACP] + malonyl-[ACP] + H(+) = a 3-oxoacyl-[ACP] + holo-[ACP] + CO2 [RHEA:22836]
  (9Z)-hexadecenoyl-[ACP] + malonyl-[ACP] + H(+) = 3-oxo-(11Z)-octadecenoyl-[ACP] + holo-[ACP] + CO2 [RHEA:55040]
Other members. Genes: acpP (VR44_28805, A0A0F4IZ79), acpP (VR44_02940, A0A0F4JY14), acpP (VR44_01825, A0A0F4JYU7)

Pathway: fatty acid biosynthesis (lipid metabolism) in Streptomyces katrae.
